Organism: Solanum lycopersicum
Source: MapMan bin assignment (MapMan store resource 539)

Genes assigned to this bin (2):
- Solyc06g053800
- Solyc11g011780

MapMan bin: Protein biosynthesis > ribosome biogenesis > large ribosomal subunit (LSU) > LSU processome > pre-60S ribosomal subunit nuclear export > export factor (NMD3)
Identifier: 17.1.2.2.2.5
Parent bin: Protein biosynthesis > ribosome biogenesis > large ribosomal subunit (LSU) > LSU processome > pre-60S ribosomal subunit nuclear export
